Organism: Labeo rohita. Proteins placed by automatic annotation (unreviewed entries).

Sub-pathway: lanosterol from farnesyl diphosphate
Step 1 of 3: squalene synthase (EC 2.5.1.21). Genes: ROHU_014565 (A0A498NS48)
  2 (2E,6E)-farnesyl diphosphate + NADH + H(+) = squalene + 2 diphosphate + NAD(+) [RHEA:32299]
  2 (2E,6E)-farnesyl diphosphate + NADPH + H(+) = squalene + 2 diphosphate + NADP(+) [RHEA:32295]
  presqualene diphosphate + NADPH + H(+) = squalene + diphosphate + NADP(+) [RHEA:22232]
  presqualene diphosphate + NADH + H(+) = squalene + diphosphate + NAD(+) [RHEA:22228]
  2 (2E,6E)-farnesyl diphosphate = presqualene diphosphate + diphosphate [RHEA:22672]
Step 2 of 3: squalene monooxygenase (EC 1.14.14.17). Genes: ROHU_028089 (A0A498M4I2), ROHU_025054 (A0A498MLS3)
  squalene + reduced [NADPH--hemoprotein reductase] + O2 = (S)-2,3-epoxysqualene + oxidized [NADPH--hemoprotein reductase] + H2O + H(+) [RHEA:25282]

Pathway: lanosterol biosynthesis (terpene metabolism) in Labeo rohita.
